Hydrogen sulfide biosynthesis in Pectinatus brassicae

Class: Sulfur metabolism. Proteins placed by automatic annotation (unreviewed entries).

Sub-pathway: sulfite from sulfate
Step 1 of 3: sulfate adenylyltransferase (EC 2.7.7.4); adenylyl-sulfate kinase (EC 2.7.1.25). Genes: cysC (HNR32_002000, A0A840UWS6)
  sulfate + ATP + H(+) = adenosine 5'-phosphosulfate + diphosphate [RHEA:18133]
  adenosine 5'-phosphosulfate + ATP = 3'-phosphoadenylyl sulfate + ADP + H(+) [RHEA:24152]
